Carbohydrates and related molecules in Afifella pfennigii DSM 17143
Subsystem of EMBL GEMs Afifella pfennigii DSM 17143, a genome-scale metabolic model of Afifella pfennigii DSM 17143. It holds 6 reactions and 3 genes.
The model file names no subsystems; reactions are grouped by the subsystem or pathway that their identifiers have in BiGG, VMH, KEGG or MetaCyc, so a group may be only a fragment of its pathway.

1. Aldehyde dehydrogenase  propanal  NAD
   H2O + NAD+ + Propanal -> 2 H+ + NADH + Propionate (n-C3:0)  (cytosol)
   Genes: WP_026379797.1

2. Aldehyde dehydrogenase  aminoacetaldehyde  NAD
   H2O + NAD+ + Aminoacetaldehyde -> Glycine + H+ + NADH  (cytosol)
   Genes: WP_026379797.1

3. FORAMD, EC 3.5.1.49
   H2O + Formamide -> Formate + Ammonium  (cytosol)
   Genes: WP_026379163.1

4. Glyoxalate carboligase, EC 4.1.1.47
   2 Glyoxylate + H+ -> CO2 + 2 Hydroxy 3 oxopropanoate  (cytosol)

5. 2 hydroxy 3 oxopropionate reductase  NAD, EC 1.1.1, 1.1.1.60
   (R)-Glycerate + NAD+ <-> H+ + NADH + 2 Hydroxy 3 oxopropanoate  (cytosol)
   Genes: WP_026380680.1

6. Inositol catabolic reactions  lumped
   ATP + 2-Inosose -> ADP + Dihydroxyacetone phosphate + 2 H+ + Malonate semialdehyde  (cytosol)

Genes: WP_026379797.1, WP_026379163.1, WP_026380680.1